Glycosphingolipid biosynthesis - globo and isoglobo series - Trichosporon asahii var. asahii
KEGG pathway tasa00603
Organism: Trichosporon asahii var. asahii (Eukaryotes > Fungi > Basidiomycetes > Tremellomycetes)
The steps and any description are KEGG's general ones. This genome's genes are matched to them by orthology.
Class: Metabolism > Glycan biosynthesis and metabolism

Reactions:
  Globotriaosylceramide => Lactosylceramide. H2O + Globotriaosylceramide <=> D-Galactose + Lactosylceramide (R05961, EC 3.2.1.22). Catalysed by alpha-galactosidase: A1Q1_01390, A1Q1_08190.
  Globoside => Globotriaosylceramide. H2O + Globoside <=> N-Acetyl-D-galactosamine + Globotriaosylceramide (R05963, EC 3.2.1.52). Catalysed by hexosaminidase: A1Q1_02783.
